Histidine metabolism in Sulfurimonas gotlandica GD1
Subsystem of EMBL GEMs Sulfurimonas gotlandica GD1, a genome-scale metabolic model of Sulfurimonas gotlandica GD1. It holds 11 reactions and 11 genes.
The model file names no subsystems; reactions are grouped by the subsystem or pathway that their identifiers have in BiGG, VMH, KEGG or MetaCyc, so a group may be only a fragment of its pathway.

reaction | equation | compartment | EC | gene rule | PMID
HISTP: Histidinol-phosphatase | H2O + L-Histidinol phosphate => L-Histidinol + Phosphate | cytosol | 3.1.3.15 | WP_008335568.1 or WP_008337505.1 | -
HISTD: Histidinol dehydrogenase | H2O + L-Histidinol + 2 NAD+ => 3 H+ + L-Histidine + 2 NADH | cytosol | 1.1.1.23 | WP_008340662.1 | -
HISDr: Histidase r | L-Histidine => Ammonium + Urocanate | cytosol | 4.3.1.3 | WP_008336923.1 | -
URCN: Urocanase | H2O + Urocanate => 4-Imidazolone-5-propanoate | cytosol | 4.2.1.49 | - | -
PRPPS: Phosphoribosylpyrophosphate synthetase | ATP + Alpha-D-Ribose 5-phosphate <=> AMP + H+ + 5-Phospho-alpha-D-ribose 1-diphosphate | cytosol | 2.7.6.1 | WP_008340146.1 | -
ATPPRT: ATP phosphoribosyltransferase | ATP + 5-Phospho-alpha-D-ribose 1-diphosphate => Diphosphate + 1-(5-Phosphoribosyl)-ATP | cytosol | 2.4.2.17 | WP_008338185.1 | -
PRATPP: Phosphoribosyl-ATP pyrophosphatase | H2O + 1-(5-Phosphoribosyl)-ATP => H+ + Diphosphate + 1-(5-Phosphoribosyl)-AMP | cytosol | 3.6.1.31 | WP_008336284.1 | -
PRAMPC: Phosphoribosyl-AMP cyclohydrolase | H2O + 1-(5-Phosphoribosyl)-AMP => 1-(5-Phosphoribosyl)-5-[(5-phosphoribosylamino)methylideneamino]imidazole-4-carboxamide | cytosol | 3.5.4.19 | WP_008336284.1 | -
PRMICI: 1-(5-phosphoribosyl)-5-[(5-phosphoribosylamino)methylideneamino)imidazole-4-carboxamide isomerase | 1-(5-Phosphoribosyl)-5-[(5-phosphoribosylamino)methylideneamino]imidazole-4-carboxamide <=> 5-[(5-phospho-1-deoxyribulos-1-ylamino)methylideneamino]-1-(5-phosphoribosyl)imidazole-4-carboxamide | cytosol | 5.3.1.16 | WP_008336695.1 | -
IG3PS: Imidazole-glycerol-3-phosphate synthase | L-Glutamine + 5-[(5-phospho-1-deoxyribulos-1-ylamino)methylideneamino]-1-(5-phosphoribosyl)imidazole-4-carboxamide => 5-Amino-1-(5-Phospho-D-ribosyl)imidazole-4-carboxamide + D-erythro-1-(Imidazol-4-yl)glycerol 3-phosphate + L-Glutamate + H+ | cytosol | 4.1.3.- | WP_008335387.1 or (WP_008335387.1 and WP_008335854.1) or (WP_008335387.1 and WP_008336014.1) | -
IGPDH: Imidazoleglycerol-phosphate dehydratase | D-erythro-1-(Imidazol-4-yl)glycerol 3-phosphate => H2O + 3-(Imidazol-4-yl)-2-oxopropyl phosphate | cytosol | 4.2.1.19 | WP_008337505.1 | -

Genes: WP_008338185.1, WP_008336923.1, WP_008340662.1, WP_008335568.1, WP_008337505.1, WP_008335387.1, WP_008335854.1, WP_008336014.1, WP_008336284.1, WP_008336695.1, WP_008340146.1